Pathway: Lysine degradation - Vibrio pomeroyi YSX02
KEGG pathway vpx00310
Organism: Vibrio pomeroyi YSX02
Derived from the reference map by orthology, which does not show that the pathway is active here.
Only part of this genome's gene assignments is listed here.
Class: Metabolism > Amino acid metabolism

Reactions:
* (S)-2-Hydroxyglutarate => 2-Oxoglutarate. (S)-2-Hydroxyglutarate + Quinone <=> 2-Oxoglutarate + Hydroquinone (R12217, EC 1.1.5.13). Catalysed by (S)-2-hydroxyglutarate dehydrogenase: lhgO (L0992_20860).
* Crotonoyl-CoA => (S)-3-Hydroxybutanoyl-CoA. (S)-3-Hydroxybutanoyl-CoA <=> Crotonoyl-CoA + H2O (R03026, EC 4.2.1.17). Catalysed by 3-hydroxyacyl-CoA dehydrogenase / enoyl-CoA hydratase / 3-hydroxybutyryl-CoA epimerase: fadJ (L0992_04460); 3-hydroxyacyl-CoA dehydrogenase / enoyl-CoA hydratase / 3-hydroxybutyryl-CoA epimerase / enoyl-CoA isomerase: fadB (L0992_00085).
* (S)-3-Hydroxybutanoyl-CoA <=> Acetoacetyl-CoA. (S)-3-Hydroxybutanoyl-CoA + NAD+ <=> Acetoacetyl-CoA + NADH + H+ (R01975, EC 1.1.1.35). Catalysed by 3-hydroxyacyl-CoA dehydrogenase / enoyl-CoA hydratase / 3-hydroxybutyryl-CoA epimerase: fadJ; 3-hydroxyacyl-CoA dehydrogenase / enoyl-CoA hydratase / 3-hydroxybutyryl-CoA epimerase / enoyl-CoA isomerase: fadB.
* [Dihydrolipoyllysine-residue succinyltransferase] S-glutaryldihydrolipoyllysine => Glutaryl-CoA. Glutaryl-CoA + Enzyme N6-(dihydrolipoyl)lysine <=> CoA + [Dihydrolipoyllysine-residue succinyltransferase] S-glutaryldihydrolipoyllysine (R02571, EC 2.3.1.61). Catalysed by 2-oxoglutarate dehydrogenase E2 component (dihydrolipoamide succinyltransferase): odhB (L0992_11695).
